Pathway: RNA polymerase - Mycolicibacterium anyangense
KEGG pathway many03020
Organism: Mycolicibacterium anyangense (Prokaryotes > Bacteria > Actinomycetota > Mycolicibacterium)
Genes are placed on KEGG's reference pathway by orthology. The organism may not use every step.
Class: Genetic Information Processing > Transcription

## Genes
rpoB (MANY_49310): DNA-directed RNA polymerase subunit beta [K03043; EC 2.7.7.6]
rpoC (MANY_49320): DNA-directed RNA polymerase subunit beta' [K03046; EC 2.7.7.6]
rpoA (MANY_50360): DNA-directed RNA polymerase subunit alpha [K03040; EC 2.7.7.6]
rpoZ (MANY_10070): DNA-directed RNA polymerase subunit omega [K03060; EC 2.7.7.6]
